S-adenosyl-L-methionine biosynthesis in Umezawaea tangerina

Class: Amino-acid biosynthesis. Proteins placed by automatic annotation (unreviewed entries).

Sub-pathway: S-adenosyl-L-methionine from L-methionine
Step 1 of 1: methionine adenosyltransferase (EC 2.5.1.6). Genes: metK (CLV43_12751, A0A2T0S5K0)
  L-methionine + ATP + H2O = S-adenosyl-L-methionine + phosphate + diphosphate [RHEA:21080]
